A KEGG organism pathway
Organism: Ahrensia marina (Prokaryotes > Bacteria > Alphaproteobacteria > Ahrensia)
Projected from a reference pathway through KEGG orthologs, so not all of it need apply to this organism.

Reactions
- 2-Chloro-5-methylmaleylacetate => 5-Methylmaleylacetate. 2-Chloro-5-methylmaleylacetate + NADH + H+ <=> 5-Methylmaleylacetate + NAD+ + Hydrochloric acid (R09223, EC 1.3.1.32). Catalysed by maleylacetate reductase: ABWH92_10395.
- 5-Methylmaleylacetate => 2-Methyl-3-oxoadipate. 5-Methylmaleylacetate + NADH + H+ <=> 2-Methyl-3-oxoadipate + NAD+ (R09224, EC 1.3.1.32). Catalysed by maleylacetate reductase: ABWH92_10395.

Name of this pathway: Toluene degradation - Ahrensia marina
KEGG pathway amax00623
Class: Metabolism > Xenobiotics biodegradation and metabolism
